Cell cycle organisation > DNA replication > preinitiation > MCM replicative DNA helicase complex > component MCM5
Oryza sativa Kitaake, MapMan bin assignment (PLAZA 5.0)

Identifier: 13.2.1.2.4
Parent bin: Cell cycle organisation > DNA replication > preinitiation > MCM replicative DNA helicase complex

Genes assigned to this bin (1):
- OsKitaake02g368100
